Gut microbiome atlas model msp_0976: Starch and sucrose metabolism
Organism: unclassified Clostridiales 5 (metagenomic species pangenome msp_0976)
13 reactions.
The model file names no subsystems; reactions are grouped by the subsystem or pathway that their identifiers have in BiGG, VMH, KEGG or MetaCyc, so a group may be only a fragment of its pathway.

- H2O + CELB → 2 beta-D-Glucose in the cytosol. beta-D-Glucoside glucohydrolase (EC 3.2.1.21), no gene assigned.
- H2O + CELB → 2 D-Glucose in the cytosol. 1,4-beta-D-Glucan glucohydrolase (EC 3.2.1.74, 3.2.1.21), no gene assigned.
- Phosphate + H+ + TRHL ⇌ D-Glucose + beta-D-Glucose 1-phosphate in the cytosol. alpha,alpha-Trehalose:orthophosphate beta-D-glucosyltransferase (EC 2.4.1.64), no gene assigned.
- Maltose + Amylotriose ⇌ D-Glucose + Maltotetraose in the cytosol. Amylomaltase (maltotriose) (EC 2.4.1.25), no gene assigned.
- Maltose + Maltotetraose ⇌ D-Glucose + Maltopentaose in the cytosol. Amylomaltase (maltotetraose) (EC 2.4.1.25), no gene assigned.
- Maltose + Maltopentaose ⇌ D-Glucose + Maltohexaose in the cytosol. Amylomaltase (maltopentaose) (EC 2.4.1.25), no gene assigned.
- beta-D-Glucose 1-phosphate ⇌ beta-D-Glucose 6-phosphate in the cytosol. beta-D-Glucose 1-phosphate 1,6-phosphomutase (EC 5.4.2.6), no gene assigned.
- Phosphate + H+ + Starch ⇌ Glucose-1-phosphate + Amylose in the cytosol. 1,4-alpha-D-Glucan:orthophosphate alpha-D-glucosyltransferase (EC 2.4.1.1), no gene assigned.
- ATP + Glucose-1-phosphate ⇌ PPi + ADPglucose in the cytosol. ATP:alpha-D-glucose-1-phosphate adenyltransferase (EC 2.7.7.27), no gene assigned.
- H2O + Cyclomaltodextrin → Maltodextrin in the cytosol. Cyclomaltodextrin dextrin-hydrolase (decyclizing) (EC 3.2.1.54), no gene assigned.
- H2O + D-Glucoside → D-Glucose + ROH in the cytosol. D-Glucoside glucohydrolase (EC 3.2.1.21), no gene assigned.
- Starch → 4 D-Glucose + Maltose in the cytosol. 1,4-alpha-D-Glucan maltohydrolase (EC 3.2.1.2), no gene assigned.
- H2O + Maltose → 2 D-Glucose in the cytosol. alpha-D-Glucoside glucohydrolase (EC 3.2.1.20), no gene assigned.